# Sphingolipid metabolism - Hydrocarboniclastica marina
KEGG pathway hmi00600
Organism: Hydrocarboniclastica marina (Prokaryotes > Bacteria > other Gammaproteobacteria > Hydrocarboniclastica)
Genes are placed on KEGG's reference pathway by orthology. The organism may not use every step.
Class: Metabolism > Lipid metabolism

Reactions
- N-Acylsphingosine => Sphingosine. N-Acylsphingosine + H2O <=> Fatty acid + Sphingosine (R01494, EC 3.5.1.23). Catalysed by neutral ceramidase: soil367_15325.
- Dihydroceramide => Sphinganine. Dihydroceramide + H2O <=> Fatty acid + Sphinganine (R06518, EC 3.5.1.23). Catalysed by neutral ceramidase: soil367_15325.
- Phytoceramide => Phytosphingosine. Phytoceramide + H2O <=> Fatty acid + Phytosphingosine (R06528, EC 3.5.1.23). Catalysed by neutral ceramidase: soil367_15325.
